Na+-translocating NADH dehydrogenase in Neisseria meningitidis MC58

Genome GCF_000008805.1 (Betaproteobacteria); 7 of 7 orthologous groups present.

- NqrA, Na+-transporting NADH:ubiquinone oxidoreductase, subunit NqrA (COG1726; EC 7.2.1.1): NMB_RS02920 (WP_002225561.1, 447 aa)
- NqrB, Na+-transporting NADH:ubiquinone oxidoreductase, subunit NqrB (COG1805; EC 7.2.1.1): NMB_RS02915 (WP_002225562.1, 410 aa)
- NqrC, Na+-transporting NADH:ubiquinone oxidoreductase, subunit NqrC (COG2869; EC 7.2.1.1): NMB_RS02910 (WP_002225563.1, 258 aa)
- NqrD, Na+-transporting NADH:ubiquinone oxidoreductase, subunit NqrD (COG1347; EC 7.2.1.1): NMB_RS02905 (WP_002221365.1, 208 aa)
- NqrE, Na+-transporting NADH:ubiquinone oxidoreductase, subunit NqrE (COG2209; EC 7.2.1.1): NMB_RS02900 (WP_002225564.1, 197 aa)
- NqrF, Na+-transporting NADH:ubiquinone oxidoreductase, subunit NqrF (COG2871; EC 7.2.1.1): NMB_RS02895 (WP_002225565.1, 405 aa)
- NqrM, Na+-NQR maturation protein NqrM (COG2991): NMB_RS02885 (WP_002219688.1, 71 aa)
